Translation factors in Nonomuraea ATCC 55076

Genome GCF_002057455.1 (Actinomycetota); 11 of 21 orthologous groups present.

- TufA, Translation elongation factor EF-Tu, a GTPase (COG0050): BKM31_RS24970 (WP_080040436.1, 390 aa), BKM31_RS40965 (WP_080043241.1, 397 aa)
- Pth, Peptidyl-tRNA hydrolase (COG0193; EC 3.1.1.29): BKM31_RS51235 (WP_080045069.1, 194 aa)
- PrfA, Protein chain release factor RF1 (COG0216): BKM31_RS36835 (WP_080042515.1, 350 aa)
- Efp, Translation elongation factor P (EF-P)/translation initiation factor 5A (eIF-5A) (COG0231): BKM31_RS28495 (WP_080041072.1, 186 aa)
- Tsf, Translation elongation factor EF-Ts (COG0264): BKM31_RS35730 (WP_080042324.1, 277 aa)
- InfC, Translation initiation factor IF-3 (COG0290): BKM31_RS04880 (WP_080036978.1, 214 aa)
- InfA, Translation initiation factor IF-1 (COG0361): BKM31_RS40830 (WP_012887858.1, 73 aa)
- FusA, Translation elongation factor EF-G, a GTPase (COG0480): BKM31_RS04660 (WP_080036938.1, 712 aa), BKM31_RS08655 (WP_222107995.1, 670 aa), BKM31_RS32585 (WP_222107905.1, 658 aa), BKM31_RS40970 (WP_080043242.1, 699 aa)
- InfB, Translation initiation factor IF-2, a GTPase (COG0532): BKM31_RS34420 (WP_080042098.1, 1058 aa)
- PrfB, Protein chain release factor PrfB (COG1186): BKM31_RS26865 (WP_080040806.1, 135 aa), BKM31_RS38680 (WP_080042817.1, 371 aa)
- eRF1, Peptide chain release factor 1 (eRF1) (COG1503): BKM31_RS05765 (WP_080037128.1, 219 aa), BKM31_RS57165 (WP_080046063.1, 340 aa)
Not found in this genome: SUI1 (COG0023), SUI2 (COG1093), GCD2 (COG1184), GCD7 (COG1601), TIF6 (COG1976), EFB1 (COG2092), SelB (COG3276), PrfC (COG4108), TEF1 (COG5256), GCD11 (COG5257)
